UMP biosynthesis via salvage pathway in Lysobacter spongiicola DSM 21749

Class: Pyrimidine metabolism. Proteins placed by automatic annotation (unreviewed entries).

Sub-pathway: UMP from uracil
Step 1 of 1: uracil phosphoribosyltransferase (EC 2.4.2.9). Genes: upp (SAMN02745674_00435, A0A1T4MI35)
  UMP + diphosphate = 5-phospho-alpha-D-ribose 1-diphosphate + uracil [RHEA:13017]
